# Polyamine metabolism > putrescine biosynthesis > cytosolic pathway > ornithine decarboxylase

Organism: Digitaria exilis
Source: MapMan bin assignment (PLAZA 5.0)

Genes assigned to this bin (8):
Dexi8A01G0006210, Dexi2A01G0026640, Dexi8B01G0005350, Dexi4B01G0011810, Dexi4A01G0011610, Dexi2B01G0025290, Dexi2A01G0026650, Dexi2A01G0026660

Identifier: 8.1.2.1
Parent bin: Polyamine metabolism > putrescine biosynthesis > cytosolic pathway
